# Pyrimidine metabolism - Pelecanus crispus (Dalmatian pelican)
KEGG pathway pcri00240
Organism: Pelecanus crispus (Dalmatian pelican) (Eukaryotes > Animals > Birds > other Neoaves)
Genes are placed on KEGG's reference pathway by orthology. The organism may not use every step.
Class: Metabolism > Nucleotide metabolism

[Pyrimidine deoxyribonucleotide biosynthesis, UDP => dTTP (module M00938, complete in this genome)]
Step 1: UDP => dUDP. dUDP + Thioredoxin disulfide + H2O <=> Thioredoxin + UDP (R02018, EC 1.17.4.1). Catalysed by ribonucleoside-diphosphate reductase subunit M1: RRM1 (104031505); ribonucleoside-diphosphate reductase subunit M2: RRM2B (104025863), RRM2 (104027360).
Step 2: dUDP <=> dUTP. ATP + dUDP <=> ADP + dUTP (R02331, EC 2.7.4.6). Catalysed by nucleoside-diphosphate kinase: 104024301, 104025919, NME6 (104026267), 104033984, NME7 (104038603); adenylate/nucleoside-diphosphate kinase: AK9 (104036851).
Step 3: dUTP => dUMP. dUTP + H2O <=> dUMP + Diphosphate (R02100, EC 3.6.1.23). Catalysed by dUTP diphosphatase: DUT (104030535).
Step 4: dUMP => dTMP. dUMP + 5,10-Methylenetetrahydrofolate <=> Dihydrofolate + dTMP (R02101, EC 2.1.1.45). Catalysed by thymidylate synthase: TYMS (104028830).
Step 5: dTMP => dTDP. ATP + dTMP <=> ADP + dTDP (R02094, EC 2.7.4.9). Catalysed by dTMP kinase: DTYMK (104034178).
Step 6: dTDP <=> dTTP. ATP + dTDP <=> ADP + dTTP (R02093, EC 2.7.4.6). Catalysed by nucleoside-diphosphate kinase: 104024301, 104025919, NME6, 104033984, NME7; adenylate/nucleoside-diphosphate kinase: AK9.

[Pyrimidine ribonucleotide biosynthesis, UMP => UDP/UTP,CDP/CTP (module M00052, complete in this genome)]
Step 1: UMP <=> UDP. ATP + UMP <=> ADP + UDP (R00158, EC 2.7.4.14). Catalysed by UMP-CMP kinase: CMPK1 (104030914); UMP-CMP kinase 2, mitochondrial: CMPK2 (104027548).
Step 2: UDP <=> UTP. ATP + UDP <=> ADP + UTP (R00156, EC 2.7.4.6). Catalysed by nucleoside-diphosphate kinase: 104024301, 104025919, NME6, 104033984, NME7; adenylate/nucleoside-diphosphate kinase: AK9.
Step 3: UTP => CTP. ATP + UTP + Ammonia <=> ADP + Orthophosphate + CTP (R00571, EC 6.3.4.2). Catalysed by CTP synthase: CTPS2 (104029301), CTPS1 (104038104). Alternatively: ATP + UTP + L-Glutamine + H2O <=> ADP + Orthophosphate + CTP + L-Glutamate (R00573, EC 6.3.4.2). Catalysed by CTP synthase: CTPS2, CTPS1.
Step 4: CTP <=> CDP. ATP + CDP <=> ADP + CTP (R00570, EC 2.7.4.6). Catalysed by nucleoside-diphosphate kinase: 104024301, 104025919, NME6, 104033984, NME7; adenylate/nucleoside-diphosphate kinase: AK9.

[Deoxyribonucleotide biosynthesis, ADP/GDP/CDP/UDP => dATP/dGTP/dCTP/dUTP (module M00053, complete in this genome)]
Step 1: ADP => dADP. dADP + Thioredoxin disulfide + H2O <=> Thioredoxin + ADP (R02017, EC 1.17.4.1). Catalysed by ribonucleoside-diphosphate reductase subunit M1: RRM1; ribonucleoside-diphosphate reductase subunit M2: RRM2B, RRM2.
Step 2: dADP => dATP. ATP + dADP <=> ADP + dATP (R01137, EC 2.7.4.6). Catalysed by nucleoside-diphosphate kinase: 104024301, 104025919, NME6, 104033984, NME7; adenylate/nucleoside-diphosphate kinase: AK9.
Step 3: New starting compound: GDP => dGDP. dGDP + Thioredoxin disulfide + H2O <=> GDP + Thioredoxin (R02019, EC 1.17.4.1). Catalysed by ribonucleoside-diphosphate reductase subunit M1: RRM1; ribonucleoside-diphosphate reductase subunit M2: RRM2B, RRM2.
Step 4: dGDP => dGTP. ATP + dGDP <=> ADP + dGTP (R01857, EC 2.7.4.6). Catalysed by nucleoside-diphosphate kinase: 104024301, 104025919, NME6, 104033984, NME7; adenylate/nucleoside-diphosphate kinase: AK9.
Step 5: New starting compound: CDP => dCDP. dCDP + Thioredoxin disulfide + H2O <=> Thioredoxin + CDP (R02024, EC 1.17.4.1). Catalysed by ribonucleoside-diphosphate reductase subunit M1: RRM1; ribonucleoside-diphosphate reductase subunit M2: RRM2B, RRM2.
Step 6: dCDP <=> dCTP. ATP + dCDP <=> ADP + dCTP (R02326, EC 2.7.4.6). Catalysed by nucleoside-diphosphate kinase: 104024301, 104025919, NME6, 104033984, NME7; adenylate/nucleoside-diphosphate kinase: AK9.
Step 7: New starting compound: UDP => dUDP. Reaction R02018 (RRM1, RRM2B, RRM2), as in step 1 of module M00938.
Step 8: dUDP <=> dUTP. Reaction R02331 (104024301, 104025919, NME6, 104033984, NME7, AK9), as in step 2 of module M00938.

[Pyrimidine degradation, uracil => beta-alanine, thymine => 3-aminoisobutanoate (module M00046, partly present)]
Step 1: Uracil <=> 5,6-Dihydrouracil. Reaction R00978 or R00977. No gene is listed for this step.
Step 2: 5,6-Dihydrouracil <=> 3-Ureidopropionate. 5,6-Dihydrouracil + H2O <=> 3-Ureidopropionate (R02269, EC 3.5.2.2). Catalysed by dihydropyrimidinase: DPYS (104029874).
Step 3: 3-Ureidopropionate => beta-Alanine. 3-Ureidopropionate + H2O <=> beta-Alanine + CO2 + Ammonia (R00905, EC 3.5.1.6). Catalysed by beta-ureidopropionase: UPB1 (104038481).
Step 4: New starting compound: Thymine <=> (R)-5,6-Dihydrothymine. Reaction R01415 or R11026. No gene is listed for this step.
Step 5: (R)-5,6-Dihydrothymine <=> (R)-3-Ureidoisobutyrate. (R)-5,6-Dihydrothymine + H2O <=> (R)-3-Ureidoisobutyrate (R03055, EC 3.5.2.2). Catalysed by dihydropyrimidinase: DPYS.
Step 6: (R)-3-Ureidoisobutyrate => (R)-3-Amino-2-methylpropanoate. (R)-3-Ureidoisobutyrate + H2O <=> (R)-3-Amino-2-methylpropanoate + CO2 + Ammonia (R04666, EC 3.5.1.6). Catalysed by beta-ureidopropionase: UPB1.

[Further reactions]
* (S)-Dihydroorotate <=> Orotate. (S)-Dihydroorotate + Quinone <=> Orotate + Hydroquinone (R01868, EC 1.3.5.2). Catalysed by dihydroorotate dehydrogenase: DHODH (104034979).
* Orotate + 5-Phospho-alpha-D-ribose 1-diphosphate <=> Orotidine 5'-phosphate. Orotidine 5'-phosphate + Diphosphate <=> Orotate + 5-Phospho-alpha-D-ribose 1-diphosphate (R01870, EC 2.4.2.10). Catalysed by uridine monophosphate synthetase: UMPS (104028013).
* Orotidine 5'-phosphate => UMP. Orotidine 5'-phosphate <=> UMP + CO2 (R00965, EC 4.1.1.23). Catalysed by uridine monophosphate synthetase: UMPS.
* UMP => Uridine. UMP + H2O <=> Uridine + Orthophosphate (R00963, EC 3.1.3.5). Catalysed by 5'-nucleotidase: NT5C (104024373), NT5C2 (104024636), NT5C1A (104025400), NT5C1B (104025871), NT5M (104032251), 104038609.
* Uridine => UMP. ATP + Uridine <=> ADP + UMP (R00964, EC 2.7.1.48). Catalysed by uridine kinase: UCK1 (104025532), UCK2 (104034258).
* Uracil <=> Pseudouridine 5'-phosphate. Uracil + D-Ribose 5-phosphate <=> Pseudouridine 5'-phosphate + H2O (R01055, EC 4.2.1.70). Catalysed by pseudouridylate synthase / pseudouridine kinase: 104038583.
* Uridine => UMP. UTP + Uridine <=> UDP + UMP (R00967). Catalysed by uridine kinase: UCK1, UCK2.
* Uridine => UMP. GTP + Uridine <=> GDP + UMP (R00968, EC 2.7.1.48). Catalysed by uridine kinase: UCK1, UCK2.
* Uridine => UMP. ITP + Uridine <=> IDP + UMP (R00970). Catalysed by uridine kinase: UCK1, UCK2.
* Uridine <=> Uracil. Uridine + Orthophosphate <=> Uracil + alpha-D-Ribose 1-phosphate (R01876, EC 2.4.2.3). Catalysed by uridine phosphorylase: UPP1 (104030116), 104036759.
* Uridine => UMP. dGTP + Uridine <=> dGDP + UMP (R01880). Catalysed by uridine kinase: UCK1, UCK2.
* Uridine => UMP. dTTP + Uridine <=> dTDP + UMP (R02097). Catalysed by uridine kinase: UCK1, UCK2.
* Uridine => UMP. dCTP + Uridine <=> dCDP + UMP (R02327). Catalysed by uridine kinase: UCK1, UCK2.
* Uridine => UMP. dUTP + Uridine <=> dUDP + UMP (R02332). Catalysed by uridine kinase: UCK1, UCK2.
* UDP => UMP. UDP + H2O <=> UMP + Orthophosphate (R00155, EC 3.6.1.5, 3.6.1.6). Catalysed by apyrase: 104033773, ENTPD1 (104034741), ENTPD3 (104035940), ENTPD8 (104036129); ectonucleoside triphosphate diphosphohydrolase 5/6: ENTPD6 (104024189), ENTPD5 (104025351); soluble calcium-activated nucleotidase 1: CANT1 (104024933); ectonucleoside triphosphate diphosphohydrolase 4: ENTPD4 (104025895).
* dUMP => dUDP. ATP + dUMP <=> ADP + dUDP (R02098, EC 2.7.4.9). Catalysed by dTMP kinase: DTYMK.
* dUMP => Deoxyuridine. dUMP + H2O <=> Deoxyuridine + Orthophosphate (R02102, EC 3.1.3.5, 3.1.3.89). Catalysed by 5'-nucleotidase: NT5C, NT5C2, NT5C1A, NT5C1B, NT5M, 104038609; 5'-deoxynucleotidase: 104029213.
* Deoxyuridine => dUMP. ATP + Deoxyuridine <=> ADP + dUMP (R02099, EC 2.7.1.21). Catalysed by thymidine kinase: TK2 (104031161), TK1 (104034379).
* Deoxyuridine <=> Uracil. Deoxyuridine + Orthophosphate <=> Uracil + 2-Deoxy-D-ribose 1-phosphate (R02484, EC 2.4.2.3). Catalysed by uridine phosphorylase: UPP1, 104036759.
* dTMP => Thymidine. dTMP + H2O <=> Thymidine + Orthophosphate (R01569, EC 3.1.3.5, 3.1.3.89). Catalysed by 5'-nucleotidase: NT5C, NT5C2, NT5C1A, NT5C1B, NT5M, 104038609; 5'-deoxynucleotidase: 104029213.
* Thymidine => dTMP. ATP + Thymidine <=> ADP + dTMP (R01567, EC 2.7.1.21). Catalysed by thymidine kinase: TK2, TK1.
* dTDP => dTMP. dTDP + H2O <=> dTMP + Orthophosphate (R02092, EC 3.6.1.5). Catalysed by apyrase: 104033773, ENTPD1, ENTPD3, ENTPD8.
* dTTP => dTDP. dTTP + H2O <=> dTDP + Orthophosphate (R02095, EC 3.6.1.5). Catalysed by apyrase: 104033773, ENTPD1, ENTPD3, ENTPD8.
* dTTP => dTMP. dTTP + H2O <=> dTMP + Diphosphate (R11323, EC 3.6.1.9, 3.6.1.-). Catalysed by ectonucleotide pyrophosphatase/phosphodiesterase family member 1/3: ENPP1 (104029401), ENPP3 (104034897); putative bifunctional nucleoside triphosphate pyrophosphatase / methyltransferase: ASMTL (104025720).
* UTP => UDP. UTP + H2O <=> UDP + Orthophosphate (R00159, EC 3.6.1.5). Catalysed by apyrase: 104033773, ENTPD1, ENTPD3, ENTPD8.
* UTP => UMP. UTP + H2O <=> UMP + Diphosphate (R00662, EC 3.6.1.9, 3.6.1.-). Catalysed by ectonucleotide pyrophosphatase/phosphodiesterase family member 1/3: ENPP1, ENPP3; putative bifunctional nucleoside triphosphate pyrophosphatase / methyltransferase: ASMTL.
* CTP => CMP. CTP + H2O <=> CMP + Diphosphate (R00515, EC 3.6.1.9, 3.6.1.-). Catalysed by ectonucleotide pyrophosphatase/phosphodiesterase family member 1/3: ENPP1, ENPP3; putative bifunctional nucleoside triphosphate pyrophosphatase / methyltransferase: ASMTL.
* Cytidine => CMP. ATP + Cytidine <=> ADP + CMP (R00513, EC 2.7.1.48). Catalysed by uridine kinase: UCK1, UCK2.
* CMP => Cytidine. CMP + H2O <=> Cytidine + Orthophosphate (R00511, EC 3.1.3.5, 3.1.3.91). Catalysed by 5'-nucleotidase: NT5C, NT5C2, NT5C1A, NT5C1B, NT5M, 104038609; 7-methylguanosine nucleotidase: NT5C3A (104025980), NT5C3B (104032646).
* Cytidine => CMP. UTP + Cytidine <=> UDP + CMP (R00516). Catalysed by uridine kinase: UCK1, UCK2.
* CMP <=> CDP. ATP + CMP <=> ADP + CDP (R00512, EC 2.7.4.14). Catalysed by UMP-CMP kinase: CMPK1; UMP-CMP kinase 2, mitochondrial: CMPK2.
* CDP => CMP. CDP + H2O <=> CMP + Orthophosphate (R00514, EC 3.6.1.5). Catalysed by apyrase: 104033773, ENTPD1, ENTPD3, ENTPD8.
* dCMP => dUMP. dCMP + H2O <=> dUMP + Ammonia (R01663, EC 3.5.4.12). Catalysed by dCMP deaminase: DCTD (104027936).
* dCMP => Deoxycytidine. dCMP + H2O <=> Deoxycytidine + Orthophosphate (R01664, EC 3.1.3.5, 3.1.3.89). Catalysed by 5'-nucleotidase: NT5C, NT5C2, NT5C1A, NT5C1B, NT5M, 104038609; 5'-deoxynucleotidase: 104029213.
* Deoxycytidine => dCMP. ATP + Deoxycytidine <=> ADP + dCMP (R01666, EC 2.7.1.74). Catalysed by deoxycitidine/deoxyadenosine/deoxyguanosine kinase: 104025699, DCK (104032869).
* dCMP <=> dCDP. ATP + dCMP <=> ADP + dCDP (R01665, EC 2.7.4.14). Catalysed by UMP-CMP kinase: CMPK1; UMP-CMP kinase 2, mitochondrial: CMPK2.
* 2'-Deoxy-5-hydroxymethylcytidine-5'-diphosphate => 2'-Deoxy-5-hydroxymethylcytidine-5'-triphosphate. 2'-Deoxy-5-hydroxymethylcytidine-5'-diphosphate + ATP <=> 2'-Deoxy-5-hydroxymethylcytidine-5'-triphosphate + ADP (R00139, EC 2.7.4.6). Catalysed by nucleoside-diphosphate kinase: 104024301, 104025919, NME6, 104033984, NME7.
* Deoxycytidine => Deoxyuridine. Deoxycytidine + H2O <=> Deoxyuridine + Ammonia (R02485, EC 3.5.4.5). Catalysed by cytidine deaminase: CDADC1 (104034833).
* Cytidine => CMP. GTP + Cytidine <=> GDP + CMP (R00517, EC 2.7.1.48). Catalysed by uridine kinase: UCK1, UCK2.
* Cytidine => CMP. dATP + Cytidine <=> dADP + CMP (R01548). Catalysed by uridine kinase: UCK1, UCK2.
* Cytidine => Uridine. Cytidine + H2O <=> Uridine + Ammonia (R01878, EC 3.5.4.5). Catalysed by cytidine deaminase: CDADC1.
* Cytidine => CMP. dGTP + Cytidine <=> dGDP + CMP (R02091). Catalysed by uridine kinase: UCK1, UCK2.
* Cytidine => CMP. dCTP + Cytidine <=> dCDP + CMP (R02371). Catalysed by uridine kinase: UCK1, UCK2.
* Cytidine => CMP. dUTP + Cytidine <=> dUDP + CMP (R02372). Catalysed by uridine kinase: UCK1, UCK2.
* CTP => CDP. CTP + H2O <=> CDP + Orthophosphate (R00569, EC 3.6.1.5). Catalysed by apyrase: 104033773, ENTPD1, ENTPD3, ENTPD8.
* P1,P4-Bis(5'-uridyl) tetraphosphate => UTP. P1,P4-Bis(5'-uridyl) tetraphosphate + H2O <=> UTP + UMP (R00969, EC 3.6.1.17). Catalysed by bis(5'-nucleosidyl)-tetraphosphatase: NUDT2 (104024248).
* Pseudouridine => Pseudouridine 5'-phosphate. ATP + Pseudouridine <=> ADP + Pseudouridine 5'-phosphate (R03315, EC 2.7.1.83). Catalysed by pseudouridylate synthase / pseudouridine kinase: 104038583.

[Modules complete in this genome]
* Pyrimidine ribonucleotide biosynthesis, UMP => UDP/UTP,CDP/CTP (M00052)
* Deoxyribonucleotide biosynthesis, ADP/GDP/CDP/UDP => dATP/dGTP/dCTP/dUTP (M00053)
* Pyrimidine deoxyribonucleotide biosynthesis, UDP => dTTP (M00938)
